# Pentose phosphate pathway - Frieseomelitta varia
KEGG pathway fvi00030
Organism: Frieseomelitta varia (Eukaryotes > Animals > Insects > Hymenoptera)
Derived from the reference map by orthology, which does not show that the pathway is active here.
Class: Metabolism > Carbohydrate metabolism

## Pentose phosphate pathway (Pentose phosphate cycle) (module M00004, complete in this genome)
(1) beta-D-Glucose 6-phosphate => D-Glucono-1,5-lactone 6-phosphate. beta-D-Glucose 6-phosphate + NADP+ <=> D-Glucono-1,5-lactone 6-phosphate + NADPH + H+ (R02736, EC 1.1.1.363, 1.1.1.49). Catalysed by glucose-6-phosphate 1-dehydrogenase: Zw (122526879). Alternatively: beta-D-Glucose 6-phosphate + NAD+ <=> D-Glucono-1,5-lactone 6-phosphate + NADH + H+ (R10907, EC 1.1.1.363). Catalysed by glucose-6-phosphate 1-dehydrogenase: Zw.
(2) D-Glucono-1,5-lactone 6-phosphate => 6-Phospho-D-gluconate. D-Glucono-1,5-lactone 6-phosphate + H2O <=> 6-Phospho-D-gluconate (R02035, EC 3.1.1.31). Catalysed by 6-phosphogluconolactonase: Pgls (122536823).
(3) 6-Phospho-D-gluconate => D-Ribulose 5-phosphate. 6-Phospho-D-gluconate + NADP+ <=> D-Ribulose 5-phosphate + CO2 + NADPH + H+ (R01528, EC 1.1.1.44). Catalysed by 6-phosphogluconate dehydrogenase: Pgd (122532631). Alternatively: 6-Phospho-D-gluconate + NAD+ <=> D-Ribulose 5-phosphate + CO2 + NADH + H+ (R10221, EC 1.1.1.343). Catalysed by 6-phosphogluconate dehydrogenase: Pgd.
(4) D-Ribulose 5-phosphate <=> D-Xylulose 5-phosphate (R01529, EC 5.1.3.1). Catalysed by ribulose-phosphate 3-epimerase: Rpe (122537213).
(5) From the product of step 3: D-Ribulose 5-phosphate <=> D-Ribose 5-phosphate. D-Ribose 5-phosphate <=> D-Ribulose 5-phosphate (R01056, EC 5.3.1.6). Catalysed by ribose 5-phosphate isomerase A: Rpi (122533102).
(6) D-Ribose 5-phosphate + D-Xylulose 5-phosphate <=> Sedoheptulose 7-phosphate + D-Glyceraldehyde 3-phosphate. Sedoheptulose 7-phosphate + D-Glyceraldehyde 3-phosphate <=> D-Ribose 5-phosphate + D-Xylulose 5-phosphate (R01641, EC 2.2.1.1). Catalysed by transketolase: 122534784.
(7) Sedoheptulose 7-phosphate + D-Glyceraldehyde 3-phosphate <=> D-Erythrose 4-phosphate + D-Fructose 6-phosphate (R08575, EC 2.2.1.2). Catalysed by transaldolase: Taldo (122532295).
(8) D-Erythrose 4-phosphate + D-Xylulose 5-phosphate <=> D-Fructose 6-phosphate + D-Glyceraldehyde 3-phosphate. D-Fructose 6-phosphate + D-Glyceraldehyde 3-phosphate <=> D-Erythrose 4-phosphate + D-Xylulose 5-phosphate (R01067, EC 2.2.1.1). Catalysed by transketolase: 122534784.
(9) D-Fructose 6-phosphate <=> alpha-D-Glucose 6-phosphate. alpha-D-Glucose 6-phosphate <=> D-Fructose 6-phosphate (R13199, EC 5.3.1.9). Catalysed by glucose-6-phosphate isomerase: Pgi (122532322).
(10) alpha-D-Glucose 6-phosphate <=> beta-D-Glucose 6-phosphate (R02739, EC 5.3.1.9). Catalysed by glucose-6-phosphate isomerase: Pgi.

## Further reactions
* D-Fructose 6-phosphate => D-Fructose 1,6-bisphosphate. ATP + D-Fructose 6-phosphate <=> ADP + D-Fructose 1,6-bisphosphate (R00756, EC 2.7.1.11). Catalysed by 6-phosphofructokinase 1: Pfk (122534494).
* D-Fructose 1,6-bisphosphate <=> D-Glyceraldehyde 3-phosphate. D-Fructose 1,6-bisphosphate <=> Glycerone phosphate + D-Glyceraldehyde 3-phosphate (R01068, EC 4.1.2.13). Catalysed by fructose-bisphosphate aldolase, class I: Ald1 (122535783), 122535789.
* D-Ribose 5-phosphate <=> 5-Phospho-alpha-D-ribose 1-diphosphate. ATP + D-Ribose 5-phosphate <=> AMP + 5-Phospho-alpha-D-ribose 1-diphosphate (R01049, EC 2.7.6.1). Catalysed by ribose-phosphate pyrophosphokinase: Prps (122534648).
* D-Fructose 1,6-bisphosphate => D-Fructose 6-phosphate. D-Fructose 1,6-bisphosphate + H2O <=> D-Fructose 6-phosphate + Orthophosphate (R00762, EC 3.1.3.11). Catalysed by fructose-1,6-bisphosphatase I: fbp (122529960).
* alpha-D-Glucose 6-phosphate <=> beta-D-Fructose 6-phosphate (R02740, EC 5.3.1.9). Catalysed by glucose-6-phosphate isomerase: Pgi.
* D-Glycerate => 2-Phospho-D-glycerate. D-Glycerate + ATP <=> 2-Phospho-D-glycerate + ADP (R08572, EC 2.7.1.165). Catalysed by glycerate 2-kinase: 122530119, 122527227.
* D-Glucose => D-Glucono-1,5-lactone. D-Glucose + Quinone <=> D-Glucono-1,5-lactone + Hydroquinone (R00305, EC 1.1.5.9). Catalysed by glucose 1-dehydrogenase (FAD, quinone): 122530096, 122531474, 122531779, 122531780.
* D-Glucono-1,5-lactone => D-Gluconic acid. D-Glucono-1,5-lactone + H2O <=> D-Gluconic acid (R01519, EC 3.1.1.17). Catalysed by gluconolactonase: 122535005, 122535006.
* D-Ribose <=> D-Ribose 5-phosphate. ATP + D-Ribose <=> ADP + D-Ribose 5-phosphate (R01051, EC 2.7.1.15). Catalysed by ribokinase: 122538316.
* alpha-D-Ribose 1-phosphate <=> D-Ribose 5-phosphate (R01057, EC 5.4.2.2, 5.4.2.7). Catalysed by phosphoglucomutase: Pgm1 (122527713); phosphoglucomutase / phosphopentomutase: Pgm2a (122536869).
* 2-Deoxy-D-ribose 1-phosphate <=> 2-Deoxy-D-ribose 5-phosphate (R02749, EC 5.4.2.7). Catalysed by phosphoglucomutase / phosphopentomutase: Pgm2a.
* 2-Deoxy-D-ribose 5-phosphate <=> D-Glyceraldehyde 3-phosphate. 2-Deoxy-D-ribose 5-phosphate <=> D-Glyceraldehyde 3-phosphate + Acetaldehyde (R01066, EC 4.1.2.4). Catalysed by deoxyribose-phosphate aldolase: Dera (122528226).
* Deoxyribose <=> 2-Deoxy-D-ribose 5-phosphate. 2-Deoxy-D-ribose 5-phosphate + ADP <=> Deoxyribose + ATP (R02750, EC 2.7.1.15). Catalysed by ribokinase: 122538316.

## Modules complete in this genome
* Pentose phosphate pathway (Pentose phosphate cycle) (M00004)
* PRPP biosynthesis, ribose-5P => PRPP (M00005)
* Pentose phosphate pathway, oxidative phase, glucose-6P => ribulose-5P (M00006)
* Pentose phosphate pathway, non-oxidative phase, fructose-6P => ribose-5P (M00007)
